# Histidine metabolism - Enterococcus thailandicus
KEGG pathway eth00340
Organism: Enterococcus thailandicus (Prokaryotes > Bacteria > Bacilli > Enterococcus)
The steps and any description are KEGG's general ones. This genome's genes are matched to them by orthology.
Class: Metabolism > Amino acid metabolism

## Histidine degradation, histidine => N-formiminoglutamate => glutamate (module M00045, complete in this genome)
(1) L-Histidine => Urocanate. L-Histidine <=> Urocanate + Ammonia (R01168, EC 4.3.1.3). Catalysed by histidine ammonia-lyase: hutH (CK496_05205).
(2) Urocanate => 4-Imidazolone-5-propanoate. 4-Imidazolone-5-propanoate <=> Urocanate + H2O (R02914, EC 4.2.1.49). Catalysed by urocanate hydratase: CK496_05160.
(3) 4-Imidazolone-5-propanoate => N-Formimino-L-glutamate. 4-Imidazolone-5-propanoate + H2O <=> N-Formimino-L-glutamate (R02288, EC 3.5.2.7). Catalysed by imidazolonepropionase: CK496_05165.
(4) N-Formimino-L-glutamate => N-Formyl-L-glutamate. Reaction R02286. No gene is listed for this step.
(5) N-Formyl-L-glutamate => L-Glutamate. Reaction R00525. No gene is listed for this step.
- Alternative to steps 4-5: N-Formimino-L-glutamate <=> L-Glutamate. 5-Formiminotetrahydrofolate + L-Glutamate <=> Tetrahydrofolate + N-Formimino-L-glutamate (R02287, EC 2.1.2.5). Catalysed by glutamate formiminotransferase / 5-formyltetrahydrofolate cyclo-ligase: ftcD (CK496_05180).

## Modules complete in this genome
- Histidine degradation, histidine => N-formiminoglutamate => glutamate (M00045)
